Bile acid biosynthesis in Aquarana catesbeiana

Class: Lipid metabolism. Proteins placed by automatic annotation (unreviewed entries).

Other members. Genes: AB205_0123770 (A0A2G9S0Q9)
